441162.11 (emmamglass/ProbioticsAndWomensHealth): genome-scale metabolic model of Burkholderia oklahomensis C6786
File 441162.11.sbml in the GitHub repository emmamglass/ProbioticsAndWomensHealth.

The model has 1679 reactions, 1754 metabolites and 2075 genes. Metabolites by compartment: cytosol 1713, extracellular 41.
The model file names no subsystems; reactions are grouped by the subsystem or pathway that their identifiers have in BiGG, VMH, KEGG or MetaCyc, so a group may be only a fragment of its pathway.

Subsystems (reactions, genes):
- Reactions with no subsystem: 125, 272
- Purine metabolism: 89, 155
- Pyrimidine metabolism: 51, 68
- Arginine and proline metabolism: 50, 95
- Porphyrin and chlorophyll metabolism: 48, 68
- Fatty acid biosynthesis: 43, 65
- Exchange and demand reactions: 42, 0
- Glycine, serine and threonine metabolism: 37, 75
- Transport: 36, 0
- Glycolysis / Gluconeogenesis: 31, 80
- Phenylalanine metabolism: 30, 83
- Cysteine and methionine metabolism: 30, 50
- Glycerophospholipid metabolism: 28, 37
- Ubiquinone and other terpenoid-quinone biosynthesis: 28, 55
- Benzoate degradation: 25, 57
- Pentose phosphate pathway: 24, 47
- Valine, leucine and isoleucine degradation: 23, 65
- Alanine, aspartate and glutamate metabolism: 23, 51
- Nicotinate and nicotinamide metabolism: 22, 38
- Fructose and mannose metabolism: 21, 43
- Galactose metabolism: 21, 19
- Tyrosine metabolism: 21, 31
- Pyruvate metabolism: 21, 45
- Fatty acid elongation: 20, 23
- Metabolism of xenobiotics by cytochrome P450: 20, 25
- Amino sugar and nucleotide sugar metabolism: 20, 34
- Glyoxylate and dicarboxylate metabolism: 20, 64
- Tryptophan metabolism: 19, 33
- Lipopolysaccharide biosynthesis: 19, 28
- Steroid hormone biosynthesis: 19, 6
- Aminobenzoate degradation: 18, 37
- Phenylalanine, tyrosine and tryptophan biosynthesis: 18, 46
- Folate biosynthesis: 17, 23
- Histidine metabolism: 17, 37
- Valine, leucine and isoleucine biosynthesis: 17, 19
- Xylene degradation: 16, 16
- Chlorocyclohexane and chlorobenzene degradation: 14, 19
- Terpenoid backbone biosynthesis: 14, 16
- One carbon pool by folate: 14, 17
- Lysine biosynthesis: 13, 30
- Pantothenate and CoA biosynthesis: 13, 27
- Starch and sucrose metabolism: 13, 22
- Vitamin B6 metabolism: 13, 13
- Drug metabolism - other enzymes: 13, 10
- Fluorobenzoate degradation: 13, 12
- Pentose and glucuronate interconversions: 12, 29
- Citrate cycle (TCA cycle): 12, 23
- Methane metabolism: 12, 17
- Propanoate metabolism: 12, 18
- Glutathione metabolism: 11, 24
- Fatty Acid Degradation: 11, 59
- Inositol phosphate metabolism: 11, 12
- Limonene and pinene degradation: 11, 23
- Ascorbate and aldarate metabolism: 10, 14
- Thiamine metabolism: 10, 16
- Butanoate metabolism: 10, 12
- Toluene degradation: 10, 8
- Glycerolipid metabolism: 10, 17
- Chloroalkane and chloroalkene degradation: 10, 22
- Riboflavin metabolism: 10, 16
- Nitrogen metabolism: 9, 25
- beta-Alanine metabolism: 9, 38
- Geraniol degradation: 9, 15
- Selenocompound metabolism: 8, 34
- Lysine degradation: 8, 13
- Streptomycin biosynthesis: 8, 16
- Biosynthesis of type II polyketide products: 8, 6
- Peptidoglycan biosynthesis: 8, 14
- Sphingolipid metabolism: 8, 13
- Sulfur metabolism: 7, 24
- Caprolactam degradation: 7, 24
- Steroid biosynthesis: 7, 5
- Biotin metabolism: 7, 11
- Glucosinolate biosynthesis: 7, 3
- Biosynthesis of 12-, 14- and 16-membered macrolides: 7, 3
- Arachidonic acid metabolism: 6, 2
- Phosphonate and phosphinate metabolism: 6, 16
- Cyanoamino acid metabolism: 6, 12
- Steroid degradation: 6, 12
- C5-Branched dibasic acid metabolism: 6, 13
- Naphthalene degradation: 6, 13
- Drug metabolism - cytochrome P450: 5, 26
- Synthesis and degradation of ketone bodies: 5, 9
- Styrene degradation: 4, 16
- Ether lipid metabolism: 4, 12
- Phenylpropanoid biosynthesis: 4, 7
- D-Alanine metabolism: 4, 8
- D-Glutamine and D-glutamate metabolism: 4, 7
- Nitrotoluene degradation: 4, 7
- Taurine and hypotaurine metabolism: 4, 14
- Monoterpenoid biosynthesis: 4, 1
- fatty acid beta-oxidation II (peroxisome): 3, 24
- Biosynthesis of unsaturated fatty acids: 3, 26
- Sesquiterpenoid and triterpenoid biosynthesis: 3, 3
- Carbon fixation pathways in prokaryotes: 3, 4
- Butirosin and neomycin biosynthesis: 3, 6
- Novobiocin biosynthesis: 3, 3
- Retinol metabolism: 3, 10
- Polyketide sugar unit biosynthesis: 3, 2
- alpha-Linolenic acid metabolism: 3, 3
- Carotenoid biosynthesis: 3, 3
- molybdenum cofactor biosynthesis: 2, 11
- Penicillin and cephalosporin biosynthesis: 2, 8
- Biosynthesis of ansamycins: 2, 6
- Carbon fixation in photosynthetic organisms: 2, 5
- D-Arginine and D-ornithine metabolism: 2, 1
- Tetracycline biosynthesis: 2, 2
- Polycyclic aromatic hydrocarbon degradation: 2, 3
- Aminoacyl-tRNA biosynthesis: 2, 4
- Primary bile acid biosynthesis: 2, 2
- Bisphenol degradation: 2, 2
- Atrazine degradation: 2, 1
- capsaicin biosynthesis: 2, 0
- unsaturated, even numbered fatty acid beta-oxidation: 1, 6
- enterobacterial common antigen biosynthesis: 1, 4
- pyruvate fermentation to acetate and lactate I: 1, 16
- lactose degradation II: 1, 3
- Biosynthesis of type II polyketide backbone: 1, 1
- 4-hydroxyphenylacetate degradation: 1, 1
- gallate degradation II: 1, 2
- superpathway of cytosolic glycolysis (plants), pyruvate dehydrogenase and TCA cycle: 1, 6
- rebeccamycin biosynthesis: 1, 1
- cyanate degradation: 1, 6
- Lipoic acid metabolism: 1, 1
- mannosylfructose biosynthesis: 1, 1
- Kdo transfer to lipid IVA III (Chlamydia): 1, 3
- glycerol degradation V: 1, 6
- beta-alanine biosynthesis II: 1, 5
- superpathway of seleno-compound metabolism: 1, 4
- citrate lyase activation: 1, 2
- Biosynthesis of vancomycin group antibiotics: 1, 1
- S-methyl-5'-thioadenosine degradation III: 1, 1
- sulfide oxidation III (persulfide dioxygenase): 1, 3
- Biosynthesis of siderophore group nonribosomal peptides: 1, 2
- Ethylbenzene degradation: 1, 3
- Dioxin degradation: 1, 2
- superpathway of (Kdo)2-lipid A biosynthesis: 1, 2
- Rapoport-Luebering glycolytic shunt: 1, 1
- acetyl-CoA fermentation to butanoate II: 1, 1
- N-Glycan biosynthesis: 1, 1
- patulin biosynthesis: 1, 1
- Glycosphingolipid biosynthesis - ganglio series: 1, 2
- polymyxin resistance: 1, 1
- itaconate biosynthesis II: 1, 1
- superpathway of ergosterol biosynthesis I: 1, 1
- L-leucine degradation I: 1, 0
- poly(ribitol phosphate) wall teichoic acid biosynthesis I (B. subtilis): 1, 0
- mevalonate pathway II (archaea): 1, 0
- L-lysine biosynthesis I: 1, 0
- iron reduction and absorption: 1, 0
- rubber biosynthesis: 1, 0
- nitrite-dependent anaerobic methane oxidation: 1, 0

Biomass reaction Biomass Reaction: 0.4 Protein biosynthesis + 0.15 RNA transcription + 0.05 DNA replication + 0.05 Lipid + 0.2 Cell Wall polymer + 0.2 Cofactor Pool + 20 H2O + 20 ATP => Biomass + 20 ADP + 20 Phosphate